Cell cycle organisation > mitosis and meiosis > meiotic recombination > meiotic crossover > RTR Holliday junction dissolution complex
Aegilops tauschii, MapMan bin assignment (PLAZA 5.0)

Identifier: 13.3.5.5.3
Parent bin: Cell cycle organisation > mitosis and meiosis > meiotic recombination > meiotic crossover
Child terms with annotated genes: Cell cycle organisation > mitosis and meiosis > meiotic recombination > meiotic crossover > RTR Holliday junction dissolution complex > topoisomerase component TOP3-alpha (1); Cell cycle organisation > mitosis and meiosis > meiotic recombination > meiotic crossover > RTR Holliday junction dissolution complex > non-catalytic component RMI1 (1); Cell cycle organisation > mitosis and meiosis > meiotic recombination > meiotic crossover > RTR Holliday junction dissolution complex > non-catalytic accessory component RMI2 (1)

Cell cycle organisation > mitosis and meiosis > meiotic recombination > meiotic crossover > RTR Holliday junction dissolution complex > topoisomerase component TOP3-alpha (1):
- AET4Gv20683400

Cell cycle organisation > mitosis and meiosis > meiotic recombination > meiotic crossover > RTR Holliday junction dissolution complex > non-catalytic component RMI1 (1):
AET2Gv20645500

Cell cycle organisation > mitosis and meiosis > meiotic recombination > meiotic crossover > RTR Holliday junction dissolution complex > non-catalytic accessory component RMI2 (1):
- AET4Gv20042600
